# Sulfur relay system - Paracoccus qomolangmaensis
KEGG pathway pqo04122
Organism: Paracoccus qomolangmaensis (Prokaryotes > Bacteria > Alphaproteobacteria > Paracoccus)
Projected from a reference pathway through KEGG orthologs, so not all of it need apply to this organism.
Only part of this genome's gene assignments is listed here.
Class: Genetic Information Processing > Folding, sorting and degradation

[Genes]
* moaA (PXD02_06405): GTP 3',8-cyclase [K03639; EC 4.1.99.22]
